Medtr4g134460 targets
Medicago truncatula, PlantRegMap

Method: promoter motif matches that lie in conserved elements or pass the FunTFBS conservation filter

Targets with a functional binding site (FunTFBS) (14):
Medtr8g095375, Medtr8g464790, Medtr3g114090, Medtr7g068290, Medtr8g094980, Medtr4g129270, Medtr3g116250, Medtr4g094302, Medtr5g018850, Medtr4g015600, Medtr5g010750, Medtr2g460640, Medtr5g082770, Medtr6g029435

Targets with a motif in a conserved element (95):
Medtr3g063050, Medtr4g035280, Medtr2g011820, Medtr1g109280, Medtr1g070370, Medtr3g062030, Medtr8g103410, Medtr7g028415, Medtr2g450170, Medtr8g089685, Medtr2g005740, Medtr3g100100, Medtr3g113210, Medtr4g065570, Medtr7g106090, Medtr3g452380, Medtr3g110630, Medtr4g024370, Medtr1g094145, Medtr5g063720, Medtr7g028710, Medtr8g100050, Medtr5g024977, Medtr3g109420, Medtr8g098775,
Medtr3g096450, Medtr2g031400, Medtr4g113600, Medtr0009s0120, Medtr4g088885, Medtr3g100660, Medtr5g094810, Medtr3g095580, Medtr3g106530, Medtr4g036615, Medtr5g063080, Medtr1g069055, Medtr4g075510, Medtr3g095540, Medtr4g082910, Medtr2g069750, Medtr2g018670, Medtr5g025390, Medtr5g098825, Medtr3g011080, Medtr4g114240, Medtr3g035600, Medtr2g073260, Medtr0370s0010, Medtr1g057420,
Medtr1g015050, Medtr5g072320, Medtr4g459430, Medtr3g117290, Medtr3g080150, Medtr2g070020, Medtr4g133850, Medtr1g116870, Medtr6g013530, Medtr4g068950, Medtr1g087580, Medtr6g024145, Medtr3g466280, Medtr5g096030, Medtr2g072180, Medtr4g085570, Medtr1g101020, Medtr3g023310, Medtr0082s0200, Medtr3g095570, Medtr0011s0330, Medtr8g010600, Medtr4g124650, Medtr3g104640, Medtr6g086805,
Medtr5g021520, Medtr3g099370, Medtr1g093750, Medtr3g031300, Medtr2g080300, Medtr4g131370, Medtr6g092730, Medtr4g091220, Medtr4g084840, Medtr7g085260, Medtr0094s0110, Medtr4g037305, Medtr4g036620, Medtr4g131690, Medtr1g056490, Medtr2g022770, Medtr3g105200, Medtr4g068220, Medtr4g086190, Medtr3g077120
